Pentose phosphate pathway - Modestobacter sp. L9-4
KEGG pathway mom00030
Organism: Modestobacter sp. L9-4 (Prokaryotes > Bacteria > Actinomycetota > Modestobacter)
The steps and any description are KEGG's general ones. This genome's genes are matched to them by orthology.
Only part of this genome's gene assignments is listed here.
Class: Metabolism > Carbohydrate metabolism

[Pentose phosphate pathway, oxidative phase, glucose-6P => ribulose-5P (module M00006, complete in this genome)]
1. beta-D-Glucose 6-phosphate => D-Glucono-1,5-lactone 6-phosphate. beta-D-Glucose 6-phosphate + NADP+ <=> D-Glucono-1,5-lactone 6-phosphate + NADPH + H+ (R02736, EC 1.1.1.363, 1.1.1.49). Catalysed by glucose-6-phosphate 1-dehydrogenase: KUM42_13525. Alternatively: beta-D-Glucose 6-phosphate + NAD+ <=> D-Glucono-1,5-lactone 6-phosphate + NADH + H+ (R10907, EC 1.1.1.363). Catalysed by glucose-6-phosphate 1-dehydrogenase: KUM42_13525.
2. D-Glucono-1,5-lactone 6-phosphate => 6-Phospho-D-gluconate. D-Glucono-1,5-lactone 6-phosphate + H2O <=> 6-Phospho-D-gluconate (R02035, EC 3.1.1.31). Catalysed by 6-phosphogluconolactonase: pgl (KUM42_02645).
3. 6-Phospho-D-gluconate => D-Ribulose 5-phosphate. 6-Phospho-D-gluconate + NADP+ <=> D-Ribulose 5-phosphate + CO2 + NADPH + H+ (R01528, EC 1.1.1.44). Catalysed by 6-phosphogluconate dehydrogenase: gnd (KUM42_10455), gndA (KUM42_16345). Alternatively: 6-Phospho-D-gluconate + NAD+ <=> D-Ribulose 5-phosphate + CO2 + NADH + H+ (R10221, EC 1.1.1.343). Catalysed by 6-phosphogluconate dehydrogenase: gnd, gndA.

[Pentose phosphate pathway, non-oxidative phase, fructose-6P => ribose-5P (module M00007, complete in this genome)]
1. D-Fructose 6-phosphate + D-Glyceraldehyde 3-phosphate <=> D-Erythrose 4-phosphate + D-Xylulose 5-phosphate (R01067, EC 2.2.1.1). Catalysed by transketolase: tkt (KUM42_02625).
2. D-Erythrose 4-phosphate + D-Fructose 6-phosphate <=> Sedoheptulose 7-phosphate + D-Glyceraldehyde 3-phosphate. Sedoheptulose 7-phosphate + D-Glyceraldehyde 3-phosphate <=> D-Erythrose 4-phosphate + D-Fructose 6-phosphate (R08575, EC 2.2.1.2). Catalysed by transaldolase: tal (KUM42_02630).
3. Sedoheptulose 7-phosphate + D-Glyceraldehyde 3-phosphate <=> D-Ribose 5-phosphate + D-Xylulose 5-phosphate (R01641, EC 2.2.1.1). Catalysed by transketolase: tkt.
4. D-Xylulose 5-phosphate <=> D-Ribulose 5-phosphate. D-Ribulose 5-phosphate <=> D-Xylulose 5-phosphate (R01529, EC 5.1.3.1). Catalysed by ribulose-phosphate 3-epimerase: rpe (KUM42_19395).
5. D-Ribulose 5-phosphate <=> D-Ribose 5-phosphate. Reaction R01056.

[Pentose phosphate pathway (Pentose phosphate cycle) (module M00004, partly present)]
1. beta-D-Glucose 6-phosphate => D-Glucono-1,5-lactone 6-phosphate. Reaction R02736 (KUM42_13525), as in step 1 of module M00006. Alternatively: Reaction R10907 (KUM42_13525), as in step 1 of module M00006.
2. D-Glucono-1,5-lactone 6-phosphate => 6-Phospho-D-gluconate. Reaction R02035 (pgl), as in step 2 of module M00006.
3. 6-Phospho-D-gluconate => D-Ribulose 5-phosphate. Reaction R01528 (gnd, gndA), as in step 3 of module M00006. Alternatively: Reaction R10221 (gnd, gndA), as in step 3 of module M00006.
4. D-Ribulose 5-phosphate <=> D-Xylulose 5-phosphate. Reaction R01529 (rpe), as in step 4 of module M00007.
5. From the product of step 3: D-Ribulose 5-phosphate <=> D-Ribose 5-phosphate. Reaction R01056.
6. D-Ribose 5-phosphate + D-Xylulose 5-phosphate <=> Sedoheptulose 7-phosphate + D-Glyceraldehyde 3-phosphate. Reaction R01641 (tkt), as in step 3 of module M00007.
7. Sedoheptulose 7-phosphate + D-Glyceraldehyde 3-phosphate <=> D-Erythrose 4-phosphate + D-Fructose 6-phosphate. Reaction R08575 (tal), as in step 2 of module M00007.
8. D-Erythrose 4-phosphate + D-Xylulose 5-phosphate <=> D-Fructose 6-phosphate + D-Glyceraldehyde 3-phosphate. Reaction R01067 (tkt), as in step 1 of module M00007.
9. D-Fructose 6-phosphate <=> alpha-D-Glucose 6-phosphate. alpha-D-Glucose 6-phosphate <=> D-Fructose 6-phosphate (R13199, EC 5.3.1.9). Catalysed by glucose-6-phosphate isomerase: pgi (KUM42_04655); glucose-6-phosphate isomerase, archaeal: KUM42_14310.
10. alpha-D-Glucose 6-phosphate <=> beta-D-Glucose 6-phosphate (R02739, EC 5.3.1.9). Catalysed by glucose-6-phosphate isomerase: pgi; glucose-6-phosphate isomerase, archaeal: KUM42_14310.

[Formaldehyde assimilation, ribulose monophosphate pathway (module M00345, partly present)]
1. D-Ribulose 5-phosphate + Formaldehyde <=> D-arabino-Hex-3-ulose 6-phosphate. Reaction R05338.
2. D-arabino-Hex-3-ulose 6-phosphate <=> D-Fructose 6-phosphate. Reaction R05339.
3. D-Fructose 6-phosphate => D-Fructose 1,6-bisphosphate. ATP + D-Fructose 6-phosphate <=> ADP + D-Fructose 1,6-bisphosphate (R00756, EC 2.7.1.11). Catalysed by ATP-dependent phosphofructokinase / diphosphate-dependent phosphofructokinase: KUM42_10615.
4. D-Fructose 1,6-bisphosphate <=> D-Glyceraldehyde 3-phosphate. D-Fructose 1,6-bisphosphate <=> Glycerone phosphate + D-Glyceraldehyde 3-phosphate (R01068, EC 4.1.2.13). Catalysed by fructose-bisphosphate aldolase, class II: fbaA (KUM42_08565).

[Further reactions]
D-Ribose 5-phosphate <=> 5-Phospho-alpha-D-ribose 1-diphosphate. ATP + D-Ribose 5-phosphate <=> AMP + 5-Phospho-alpha-D-ribose 1-diphosphate (R01049, EC 2.7.6.1). Catalysed by ribose-phosphate pyrophosphokinase: KUM42_18535.
D-Fructose 6-phosphate <=> D-Fructose 1,6-bisphosphate. Diphosphate + D-Fructose 6-phosphate <=> Orthophosphate + D-Fructose 1,6-bisphosphate (R00764, EC 2.7.1.90). Catalysed by ATP-dependent phosphofructokinase / diphosphate-dependent phosphofructokinase: KUM42_10615.
D-Fructose 1,6-bisphosphate => D-Fructose 6-phosphate. D-Fructose 1,6-bisphosphate + H2O <=> D-Fructose 6-phosphate + Orthophosphate (R00762, EC 3.1.3.11). Catalysed by fructose-1,6-bisphosphatase II: glpX (KUM42_14720).
alpha-D-Glucose 6-phosphate <=> beta-D-Fructose 6-phosphate (R02740, EC 5.3.1.9). Catalysed by glucose-6-phosphate isomerase: pgi; glucose-6-phosphate isomerase, archaeal: KUM42_14310.
D-Ribose <=> D-Ribose 5-phosphate. ATP + D-Ribose <=> ADP + D-Ribose 5-phosphate (R01051, EC 2.7.1.15). Catalysed by ribokinase: KUM42_08750.
alpha-D-Ribose 1-phosphate <=> D-Ribose 5-phosphate (R01057, EC 5.4.2.2). Catalysed by phosphoglucomutase: pgm (KUM42_10160).
beta-D-Glucose <=> D-Glucono-1,5-lactone. beta-D-Glucose + NAD+ <=> D-Glucono-1,5-lactone + NADH + H+ (R01520, EC 1.1.1.47). Catalysed by glucose 1-dehydrogenase: KUM42_02715.
beta-D-Glucose <=> D-Glucono-1,5-lactone. beta-D-Glucose + NADP+ <=> D-Glucono-1,5-lactone + NADPH + H+ (R01521, EC 1.1.1.47). Catalysed by glucose 1-dehydrogenase: KUM42_02715.
2-Deoxy-D-ribose 5-phosphate <=> D-Glyceraldehyde 3-phosphate. 2-Deoxy-D-ribose 5-phosphate <=> D-Glyceraldehyde 3-phosphate + Acetaldehyde (R01066, EC 4.1.2.4). Catalysed by deoxyribose-phosphate aldolase: deoC (KUM42_06745).
Deoxyribose <=> 2-Deoxy-D-ribose 5-phosphate. 2-Deoxy-D-ribose 5-phosphate + ADP <=> Deoxyribose + ATP (R02750, EC 2.7.1.15). Catalysed by ribokinase: KUM42_08750.

[Modules complete in this genome]
PRPP biosynthesis, ribose-5P => PRPP (M00005)
Pentose phosphate pathway, oxidative phase, glucose-6P => ribulose-5P (M00006)
Pentose phosphate pathway, non-oxidative phase, fructose-6P => ribose-5P (M00007)
